A KEGG organism pathway
Organism: Marnyiella aurantia (Prokaryotes > Bacteria > Bacteroidota > Marnyiella)
Projected from a reference pathway through KEGG orthologs, so not all of it need apply to this organism.
Only part of this genome's gene assignments is listed here.

Reactions:
* 3-Oxo-OPC8-CoA => OPC6-CoA. OPC6-CoA + Acetyl-CoA <=> CoA + 3-Oxo-OPC8-CoA (R07891, EC 2.3.1.16). Catalysed by acetyl-CoA acyltransferase: H1R16_00800.
* 3-Oxo-OPC6-CoA => OPC4-CoA. OPC4-CoA + Acetyl-CoA <=> CoA + 3-Oxo-OPC6-CoA (R07895, EC 2.3.1.16). Catalysed by acetyl-CoA acyltransferase: H1R16_00800.
* 3-Oxo-OPC4-CoA => (+)-7-Isojasmonic acid CoA. (+)-7-Isojasmonic acid CoA + Acetyl-CoA <=> CoA + 3-Oxo-OPC4-CoA (R07899, EC 2.3.1.16). Catalysed by acetyl-CoA acyltransferase: H1R16_00800.

This pathway is alpha-Linolenic acid metabolism - Marnyiella aurantia.
KEGG pathway cbau00592
Class: Metabolism > Lipid metabolism
